Pathway: Alanine, aspartate and glutamate metabolism - Pteropus vampyrus (large flying fox)
KEGG pathway pvp00250
Organism: Pteropus vampyrus (large flying fox) (Eukaryotes > Animals > Mammals > Chiroptera)
Genes are placed on KEGG's reference pathway by orthology. The organism may not use every step.
Class: Metabolism > Amino acid metabolism

GABA (gamma-Aminobutyrate) shunt (module M00027, complete in this genome)
Step 1: L-Glutamate => 4-Aminobutanoate. L-Glutamate <=> 4-Aminobutanoate + CO2 (R00261, EC 4.1.1.15). Catalysed by glutamate decarboxylase: GAD1 (105292019), GAD2 (105299342).
Step 2: 4-Aminobutanoate <=> Succinate semialdehyde. 4-Aminobutanoate + 2-Oxoglutarate <=> Succinate semialdehyde + L-Glutamate (R01648, EC 2.6.1.19). Catalysed by 4-aminobutyrate aminotransferase / (S)-3-amino-2-methylpropionate transaminase: ABAT (105290956).
Step 3: Succinate semialdehyde => Succinate. Succinate semialdehyde + NAD+ + H2O <=> Succinate + NADH + H+ (R00713, EC 1.2.1.24). Catalysed by succinate-semialdehyde dehydrogenase: ALDH5A1 (105306898).

Further reactions
L-Glutamate <=> Ammonia + 2-Oxoglutarate. L-Glutamate + NAD+ + H2O <=> 2-Oxoglutarate + Ammonia + NADH + H+ (R00243, EC 1.4.1.3). Catalysed by glutamate dehydrogenase (NAD(P)+): GLUD1 (105288923).
L-Glutamate <=> Ammonia + 2-Oxoglutarate. L-Glutamate + NADP+ + H2O <=> 2-Oxoglutarate + Ammonia + NADPH + H+ (R00248, EC 1.4.1.3). Catalysed by glutamate dehydrogenase (NAD(P)+): GLUD1.
L-Glutamate => L-Glutamine. ATP + L-Glutamate + Ammonia <=> ADP + Orthophosphate + L-Glutamine (R00253, EC 6.3.1.2). Catalysed by glutamine synthetase: GLUL (105292831).
L-Glutamine => Ammonia + L-Glutamate. L-Glutamine + H2O <=> L-Glutamate + Ammonia (R00256, EC 3.5.1.2, 6.3.5.5). Catalysed by glutaminase: GLS (105289319), GLS2 (105302571); carbamoyl-phosphate synthase / aspartate carbamoyltransferase / dihydroorotase: CAD (105289732).
Ammonia => Carbamoyl phosphate. 2 ATP + Ammonia + CO2 + H2O <=> 2 ADP + Orthophosphate + Carbamoyl phosphate (R00149, EC 6.3.4.16). Catalysed by carbamoyl-phosphate synthase (ammonia): CPS1 (105291095).
L-Glutamine => Carbamoyl phosphate. 2 ATP + L-Glutamine + HCO3- + H2O <=> 2 ADP + Orthophosphate + L-Glutamate + Carbamoyl phosphate (R00575, EC 6.3.5.5). Catalysed by carbamoyl-phosphate synthase / aspartate carbamoyltransferase / dihydroorotase: CAD.
2-Oxoglutaramate => 2-Oxoglutarate. 2-Oxoglutaramate + H2O <=> 2-Oxoglutarate + Ammonia (R00269, EC 3.5.1.3). Catalysed by omega-amidase: NIT2 (105288312).
L-Glutamine => D-Glucosamine 6-phosphate. L-Glutamine + D-Fructose 6-phosphate <=> L-Glutamate + D-Glucosamine 6-phosphate (R00768, EC 2.6.1.16). Catalysed by glutamine---fructose-6-phosphate transaminase (isomerizing): GFPT1 (105295797), GFPT2 (105299979).
L-Glutamine => 5-Phosphoribosylamine. 5-Phosphoribosylamine + Diphosphate + L-Glutamate <=> L-Glutamine + 5-Phospho-alpha-D-ribose 1-diphosphate + H2O (R01072, EC 2.4.2.14). Catalysed by amidophosphoribosyltransferase: PPAT (105293762).
(S)-1-Pyrroline-5-carboxylate <=> L-Glutamate. (S)-1-Pyrroline-5-carboxylate + NAD+ + 2 H2O <=> L-Glutamate + NADH + H+ (R00707, EC 1.2.1.88). Catalysed by 1-pyrroline-5-carboxylate dehydrogenase: ALDH4A1 (105305257).
(S)-1-Pyrroline-5-carboxylate <=> L-Glutamate. (S)-1-Pyrroline-5-carboxylate + NADP+ + 2 H2O <=> L-Glutamate + NADPH + H+ (R00708, EC 1.2.1.88). Catalysed by 1-pyrroline-5-carboxylate dehydrogenase: ALDH4A1.
Citrate => beta-Citryl-L-glutamate. ATP + Citrate + L-Glutamate <=> ADP + Orthophosphate + beta-Citryl-L-glutamate (R10677, EC 6.3.1.17). Catalysed by beta-citrylglutamate/N-acetylaspartylglutamate synthase: RIMKLB (105295916).
L-Alanine <=> Pyruvate. L-Alanine + 2-Oxoglutarate <=> Pyruvate + L-Glutamate (R00258, EC 2.6.1.2). Catalysed by alanine transaminase: GPT2 (105301198), GPT (105302001).
L-Alanine => Pyruvate. L-Alanine + Glyoxylate <=> Pyruvate + Glycine (R00369, EC 2.6.1.44). Catalysed by alanine-glyoxylate transaminase / (R)-3-amino-2-methylpropionate-pyruvate transaminase: AGXT2 (105305880).
2-Oxosuccinamate => Oxaloacetate. 2-Oxosuccinamate + H2O <=> Oxaloacetate + Ammonia (R00348, EC 3.5.1.3). Catalysed by omega-amidase: NIT2.
L-Aspartate <=> Oxaloacetate. L-Aspartate + 2-Oxoglutarate <=> Oxaloacetate + L-Glutamate (R00355, EC 2.6.1.1). Catalysed by aspartate aminotransferase, cytoplasmic: GOT1L1 (105300920), GOT1 (105304607); aspartate aminotransferase, mitochondrial: GOT2 (105289853).
L-Aspartate => Oxaloacetate. L-Aspartate + H2O + Oxygen <=> Oxaloacetate + Ammonia + Hydrogen peroxide (R00357, EC 1.4.3.2). Catalysed by L-amino-acid oxidase: IL4I1 (105301784), 105304057.
D-Aspartate => Oxaloacetate. D-Aspartate + H2O + Oxygen <=> Oxaloacetate + Ammonia + Hydrogen peroxide (R00359, EC 1.4.3.1). Catalysed by D-aspartate oxidase: DDO (105295235).
L-Asparagine => L-Aspartate. L-Asparagine + H2O <=> L-Aspartate + Ammonia (R00485, EC 3.5.1.1). Catalysed by L-asparaginase / beta-aspartyl-peptidase: ASRGL1 (105297790).
L-Aspartate => N-Acetyl-L-aspartate. Acetyl-CoA + L-Aspartate <=> CoA + N-Acetyl-L-aspartate (R00487, EC 2.3.1.17). Catalysed by aspartate N-acetyltransferase: ASPNAT (105301860).
N-Acetyl-L-aspartate => L-Aspartate. N-Acetyl-L-aspartate + H2O <=> Acetate + L-Aspartate (R00488, EC 3.5.1.15). Catalysed by aspartoacylase: ASPA (105291821).
L-Aspartate <=> L-Asparagine. ATP + L-Aspartate + L-Glutamine + H2O <=> AMP + Diphosphate + L-Asparagine + L-Glutamate (R00578, EC 6.3.5.4). Catalysed by asparagine synthase (glutamine-hydrolysing): ASNS (105294157).
L-Aspartate => N6-(1,2-Dicarboxyethyl)-AMP. GTP + IMP + L-Aspartate <=> GDP + Orthophosphate + N6-(1,2-Dicarboxyethyl)-AMP (R01135, EC 6.3.4.4). Catalysed by adenylosuccinate synthase: ADSS2 (105298713), ADSS1 (105303886).
N6-(1,2-Dicarboxyethyl)-AMP => Fumarate. N6-(1,2-Dicarboxyethyl)-AMP <=> Fumarate + AMP (R01083, EC 4.3.2.2). Catalysed by adenylosuccinate lyase: ADSL (105298063).
L-Aspartate => N-Carbamoyl-L-aspartate. Carbamoyl phosphate + L-Aspartate <=> Orthophosphate + N-Carbamoyl-L-aspartate (R01397, EC 2.1.3.2). Catalysed by carbamoyl-phosphate synthase / aspartate carbamoyltransferase / dihydroorotase: CAD.
L-Aspartate => N-(L-Arginino)succinate. ATP + L-Citrulline + L-Aspartate <=> AMP + Diphosphate + N-(L-Arginino)succinate (R01954, EC 6.3.4.5). Catalysed by argininosuccinate synthase: ASS1 (105298671).
N-(L-Arginino)succinate => Fumarate. N-(L-Arginino)succinate <=> Fumarate + L-Arginine (R01086, EC 4.3.2.1). Catalysed by argininosuccinate lyase: 105296747, 105311409.
N-Acetyl-L-aspartate => N-Acetylaspartylglutamate. ATP + N-Acetyl-L-aspartate + L-Glutamate <=> ADP + Orthophosphate + N-Acetylaspartylglutamate (R10678, EC 6.3.2.41, 6.3.2.42). Catalysed by beta-citrylglutamate/N-acetylaspartylglutamate synthase: RIMKLB; N-acetylaspartylglutamate/N-acetylaspartylglutamylglutamate synthase: RIMKLA (105304029).
N-Acetylaspartylglutamate => N-Acetyl-L-aspartate. N-Acetylaspartylglutamate + H2O <=> N-Acetyl-L-aspartate + L-Glutamate (R10687, EC 3.4.17.21). Catalysed by glutamate carboxypeptidase II (folate hydrolase 1): FOLH1B (105294194).
N-Acetylaspartylglutamate => N-Acetylaspartylglutamylglutamate. ATP + N-Acetylaspartylglutamate + L-Glutamate <=> ADP + Orthophosphate + N-Acetylaspartylglutamylglutamate (R10693, EC 6.3.2.42). Catalysed by N-acetylaspartylglutamate/N-acetylaspartylglutamylglutamate synthase: RIMKLA.
N-Acetylaspartylglutamylglutamate => N-Acetylaspartylglutamate. N-Acetylaspartylglutamylglutamate + H2O <=> N-Acetylaspartylglutamate + L-Glutamate (R10688, EC 3.4.17.21). Catalysed by glutamate carboxypeptidase II (folate hydrolase 1): FOLH1B.

Modules complete in this genome
GABA (gamma-Aminobutyrate) shunt (M00027)
